L-methionine biosynthesis via salvage pathway in Naumovozyma castellii

Class: Amino-acid biosynthesis. Proteins placed by automatic annotation (unreviewed entries).

Sub-pathway: S-methyl-5-thio-alpha-D-ribose 1-phosphate from S-methyl-5'-thioadenosine (phosphorylase route)
Step 1 of 1: S-methyl-5'-thioadenosine phosphorylase (EC 2.4.2.28). Genes: NCAS0D02760 (NCAS_0D02760, G0VE66)
  S-methyl-5'-thioadenosine + phosphate = 5-(methylsulfanyl)-alpha-D-ribose 1-phosphate + adenine [RHEA:11852]

Sub-pathway: L-methionine from S-methyl-5-thio-alpha-D-ribose 1-phosphate
Step 1 of 6: S-methyl-5-thioribose-1-phosphate isomerase (EC 5.3.1.23). Genes: NCAS0A11600 (NCAS_0A11600, G0V8C0)
  5-(methylsulfanyl)-alpha-D-ribose 1-phosphate = 5-(methylsulfanyl)-D-ribulose 1-phosphate [RHEA:19989]
Step 2 of 6: methylthioribulose 1-phosphate dehydratase (EC 4.2.1.109). Genes: NCAS0D01680 (NCAS_0D01680, G0VDV9)
  5-(methylsulfanyl)-D-ribulose 1-phosphate = 5-methylsulfanyl-2,3-dioxopentyl phosphate + H2O [RHEA:15549]
Step 3 of 6: acireductone synthase (EC 3.1.3.77). Genes: NCAS0G04130 (NCAS_0G04130, G0VHJ3)
  5-methylsulfanyl-2,3-dioxopentyl phosphate + H2O = 1,2-dihydroxy-5-(methylsulfanyl)pent-1-en-3-one + phosphate [RHEA:21700]
Step 5 of 6: acireductone dioxygenase (Ni(2+)-requiring) (EC 1.13.11.53); acireductone dioxygenase (Fe(2+)-requiring) (EC 1.13.11.54). Genes: NCAS0F00990 (NCAS_0F00990, G0VGG2)
  1,2-dihydroxy-5-(methylsulfanyl)pent-1-en-3-one + O2 = 3-(methylsulfanyl)propanoate + CO + formate + 2 H(+) [RHEA:14161]
  1,2-dihydroxy-5-(methylsulfanyl)pent-1-en-3-one + O2 = 4-methylsulfanyl-2-oxobutanoate + formate + 2 H(+) [RHEA:24504]
